One subsystem of EMBL GEMs Enterococcus hermanniensis DSM 17122, a genome-scale metabolic model of Enterococcus hermanniensis DSM 17122: 4 reactions and 4 genes.
The model file names no subsystems; reactions are grouped by the subsystem or pathway that their identifiers have in BiGG, VMH, KEGG or MetaCyc, so a group may be only a fragment of its pathway.

- AMP + Inorganic triphosphate <-> ADP + Diphosphate in the cytosol. Adenylate kinase (Inorganic triphosphate) (EC 2.7.4.3), encoded by WP_071857871.1.
- CMP + H+ + H2O -> Ammonium + UMP in the cytosol. CMP deaminase (EC 3.5.4.12), encoded by WP_071856852.1.
- ATP + Ammonium + UTP -> ADP + CTP + 2 H+ + Phosphate in the cytosol. CTP synthase  NH3 (EC 6.3.4.2), encoded by WP_071858502.1.
- H+ + H2O + 5-Methylcytosine <-> Ammonium + Thymine in the cytosol. 5-Methylcytosine aminohydrolase (EC 3.5.4.1), encoded by WP_071857718.1.

Subsystem: Nucleotide Metabolism